Pathway: Lipoic acid metabolism - Corynebacterium rouxii
KEGG pathway crf00785
Organism: Corynebacterium rouxii (Prokaryotes > Bacteria > Actinomycetota > Corynebacterium)
Genes are placed on KEGG's reference pathway by orthology. The organism may not use every step.
Only part of this genome's gene assignments is listed here.
Class: Metabolism > Metabolism of cofactors and vitamins

[Pyruvate oxidation, pyruvate => acetyl-CoA (module M00307, complete in this genome)]
Step 1: Pyruvate + Thiamin diphosphate => 2-(alpha-Hydroxyethyl)thiamine diphosphate. Pyruvate + Thiamin diphosphate <=> 2-(alpha-Hydroxyethyl)thiamine diphosphate + CO2 (R00014, EC 1.2.4.1). Catalysed by pyruvate dehydrogenase E1 component: aceE (FRC0190_01709).
Step 2: 2-(alpha-Hydroxyethyl)thiamine diphosphate + Enzyme N6-(lipoyl)lysine <=> [Dihydrolipoyllysine-residue acetyltransferase] S-acetyldihydrolipoyllysine + Thiamin diphosphate (R03270, EC 1.2.4.1). Catalysed by pyruvate dehydrogenase E1 component: aceE.
Step 3: [Dihydrolipoyllysine-residue acetyltransferase] S-acetyldihydrolipoyllysine => Acetyl-CoA + Enzyme N6-(dihydrolipoyl)lysine. Acetyl-CoA + Enzyme N6-(dihydrolipoyl)lysine <=> CoA + [Dihydrolipoyllysine-residue acetyltransferase] S-acetyldihydrolipoyllysine (R02569, EC 2.3.1.12). Catalysed by pyruvate dehydrogenase E2 component (dihydrolipoyllysine-residue acetyltransferase): FRC0190_01663.
* Alternative to steps 1-3: Pyruvate => Acetyl-CoA. Pyruvate + CoA + NAD+ <=> Acetyl-CoA + CO2 + NADH + H+ (R00209, EC 1.2.1.104). Catalysed by pyruvate dehydrogenase E1 component: aceE; dihydrolipoyl dehydrogenase: FRC0190_00365; pyruvate dehydrogenase E2 component (dihydrolipoyllysine-residue acetyltransferase): FRC0190_01663.
Step 4: Enzyme N6-(dihydrolipoyl)lysine <=> Enzyme N6-(lipoyl)lysine. Enzyme N6-(dihydrolipoyl)lysine + NAD+ <=> Enzyme N6-(lipoyl)lysine + NADH + H+ (R07618, EC 1.8.1.4). Catalysed by dihydrolipoyl dehydrogenase: FRC0190_00365.

[Lipoic acid biosynthesis, plants and bacteria, octanoyl-ACP => dihydrolipoyl-E2/H (module M00881, complete in this genome)]
Step 1: Octanoyl-[acp] => [Lipoyl-carrier protein E2]-N6-octanoyl-L-lysine. Octanoyl-[acp] + Lipoyl-carrier protein E2 <=> [Lipoyl-carrier protein E2]-N6-octanoyl-L-lysine + Acyl-carrier protein (R12427, EC 2.3.1.181). Catalysed by lipoyl(octanoyl) transferase: FRC0190_01664.
Step 2: [Lipoyl-carrier protein E2]-N6-octanoyl-L-lysine => Enzyme N6-(dihydrolipoyl)lysine. [Lipoyl-carrier protein E2]-N6-octanoyl-L-lysine + [Fe-S] cluster scaffold protein carrying a [4Fe-4S]2+ cluster + 2 S-Adenosyl-L-methionine + 2 Reduced [2Fe-2S] ferredoxin + 8 H+ <=> Enzyme N6-(dihydrolipoyl)lysine + [Fe-S] cluster scaffold protein + 2 Hydrogen sulfide + 4 Fe2+ + 2 L-Methionine + 2 5'-Deoxyadenosine + 2 Oxidized [2Fe-2S] ferredoxin (R12423, EC 2.8.1.8). Catalysed by lipoyl synthase: FRC0190_01665.
Step 3: From the substrate of step 1: Octanoyl-[acp] => [Glycine cleavage system H]-N6-octanoyl-L-lysine. Octanoyl-[acp] + Glycine cleavage system H <=> [Glycine cleavage system H]-N6-octanoyl-L-lysine + Acyl-carrier protein (R12428, EC 2.3.1.181). Catalysed by lipoyl(octanoyl) transferase: FRC0190_01664.
Step 4: [Glycine cleavage system H]-N6-octanoyl-L-lysine => Dihydrolipoylprotein. [Glycine cleavage system H]-N6-octanoyl-L-lysine + [Fe-S] cluster scaffold protein carrying a [4Fe-4S]2+ cluster + 2 S-Adenosyl-L-methionine + 2 Reduced [2Fe-2S] ferredoxin + 8 H+ <=> Dihydrolipoylprotein + [Fe-S] cluster scaffold protein + 2 Hydrogen sulfide + 4 Fe2+ + 2 L-Methionine + 2 5'-Deoxyadenosine + 2 Oxidized [2Fe-2S] ferredoxin (R12424, EC 2.8.1.8). Catalysed by lipoyl synthase: FRC0190_01665.

[Further reactions]
* Dihydrolipoylprotein <=> Lipoylprotein. Dihydrolipoylprotein + NAD+ <=> Lipoylprotein + NADH + H+ (R03815, EC 1.8.1.4). Catalysed by dihydrolipoyl dehydrogenase: FRC0190_00365.
* 2-Oxoglutarate + Thiamin diphosphate => 3-Carboxy-1-hydroxypropyl-ThPP. 2-Oxoglutarate + Thiamin diphosphate <=> 3-Carboxy-1-hydroxypropyl-ThPP + CO2 (R00621, EC 1.2.4.2). Catalysed by multifunctional 2-oxoglutarate metabolism enzyme: FRC0190_00964.
* 3-Carboxy-1-hydroxypropyl-ThPP + Enzyme N6-(lipoyl)lysine <=> [Dihydrolipoyllysine-residue succinyltransferase] S-succinyldihydrolipoyllysine + Thiamin diphosphate (R03316, EC 1.2.4.2). Catalysed by multifunctional 2-oxoglutarate metabolism enzyme: FRC0190_00964.
* [Dihydrolipoyllysine-residue succinyltransferase] S-succinyldihydrolipoyllysine => Succinyl-CoA + Enzyme N6-(dihydrolipoyl)lysine. Succinyl-CoA + Enzyme N6-(dihydrolipoyl)lysine <=> CoA + [Dihydrolipoyllysine-residue succinyltransferase] S-succinyldihydrolipoyllysine (R02570, EC 2.3.1.61). Catalysed by multifunctional 2-oxoglutarate metabolism enzyme: FRC0190_00964.

[Modules complete in this genome]
* Pyruvate oxidation, pyruvate => acetyl-CoA (M00307)
* Lipoic acid biosynthesis, plants and bacteria, octanoyl-ACP => dihydrolipoyl-E2/H (M00881)
